Heme A biosynthesis in Fulvimarina endophytica

Class: Porphyrin-containing compound metabolism. Proteins placed by automatic annotation (unreviewed entries).

Sub-pathway: heme A from heme O
Step 1 of 1: heme a synthase (EC 1.17.99.9). Genes: ctaA (DYI37_13170, A0A371X0Z2)
  Fe(II)-heme o + 2 A + H2O = Fe(II)-heme a + 2 AH2 [RHEA:63388]
